DTTP biosynthesis in Zygotorulaspora mrakii

Class: Pyrimidine metabolism. Proteins placed by automatic annotation (unreviewed entries).

Member: thymidylate synthase (EC 2.1.1.45). Genes: HG535_0F05770 (A0A7H9B5T9)
  dUMP + (6R)-5,10-methylene-5,6,7,8-tetrahydrofolate = 7,8-dihydrofolate + dTMP [RHEA:12104]
